Organism: Hordeum vulgare

Inferred computationally, by protein orthology, from the curated rice pathway; names of forms and residue numbers follow that pathway's proteins.

Steps (the source gives no order):

(1) isochorismate synthase, plastid stroma
Inputs: CRSM
Outputs: isochorismate
Takes place in: plastid stroma
Enzyme or catalyst: LOC123453162, isochorismate synthase activity (EC 5.4.4.2)
Where:
  CRSM = chorismic acid
  isochorismate = isochorismic acid

(2) Phenylalanine ammonia-lyase
Inputs: L-Phe
Outputs: NH3 + trans-cinnamate
Takes place in: cytosol
Enzyme or catalyst: phenylalanine ammonia-lyase, phenylalanine ammonia-lyase activity (EC 4.3.1.24)
Where:
  L-Phe = L-phenylalanine zwitterion
  trans-cinnamate = trans-cinnamic acid
  phenylalanine ammonia-lyase = any of Homologues of phenylalanine ammonia-lyase (LOC_OS04G43800.1), Homologues of phenylalanine ammonia-lyase (LOC_OS02G41630.1)
  Homologues of phenylalanine ammonia-lyase (LOC_OS04G43800.1) = any of LOC123427252, LOC123425614, LOC123427251, HORVU.MOREX.r3.2HG0137310, LOC123425618, LOC123425773, LOC123427253, HORVU.MOREX.r3.2HG0137360, LOC123425729
  Homologues of phenylalanine ammonia-lyase (LOC_OS02G41630.1) = any of LOC123401735, LOC123439223
Follows, from another pathway: aromatic amino acid transferase

Members (12): HORVU.MOREX.r3.2HG0137310, HORVU.MOREX.r3.2HG0137360, LOC123401735, LOC123425614, LOC123425618, LOC123425729, LOC123425773, LOC123427251, LOC123427252, LOC123427253, LOC123439223, LOC123453162

Name of the pathway: Salicylate biosynthesis
Plant Reactome R-HVU-1119261; GO: salicylic acid biosynthetic process (GO:0009697)

Parent pathway: Secondary metabolism